Organism: Tarenaya hassleriana
Source: MapMan bin assignment (PLAZA 5.0)

Subgroup 1 (5):
THA.LOC104801286, THA.LOC104802180, THA.LOC104817480, THA.LOC104817481, THA.LOC104817482

MapMan bin: Cell wall organisation > cell wall proteins > hydroxyproline-rich glycoprotein activities > proline-rich protein activities
Identifier: 21.4.1.2
Parent bin: Cell wall organisation > cell wall proteins > hydroxyproline-rich glycoprotein activities
Child terms with annotated genes: Cell wall organisation > cell wall proteins > hydroxyproline-rich glycoprotein activities > proline-rich protein activities > glycoprotein (5)
